Organism: Paraburkholderia solisilvae. Proteins placed by automatic annotation (unreviewed entries).

Sub-pathway: D-ribose 5-phosphate from D-ribulose 5-phosphate (non-oxidative stage)
Step 1 of 1: ribose-5-phosphate isomerase (EC 5.3.1.6). Genes: rpiA (LMG29739_02890, A0A6J5DXS3)
  aldehydo-D-ribose 5-phosphate = D-ribulose 5-phosphate [RHEA:14657]

Sub-pathway: D-glyceraldehyde 3-phosphate and beta-D-fructose 6-phosphate from D-ribose 5-phosphate and D-xylulose 5-phosphate (non-oxidative stage)
Step 2 of 3: transaldolase (EC 2.2.1.2). Genes: tal (LMG29739_04441, A0A6J5EDV4)
  D-sedoheptulose 7-phosphate + D-glyceraldehyde 3-phosphate = D-erythrose 4-phosphate + beta-D-fructose 6-phosphate [RHEA:17053]

Sub-pathway: D-ribulose 5-phosphate from D-glucose 6-phosphate (oxidative stage)
Step 1 of 3: glucose-6-phosphate dehydrogenase (NADP(+)) (EC 1.1.1.49); glucose-6-phosphate dehydrogenase [NAD(P)(+)] (EC 1.1.1.363). Genes: zwf_1 (LMG29739_04150, A0A6J5EEH2), zwf_2 (LMG29739_04971, A0A6J5EPB1), zwf_3 (LMG29739_06039, A0A6J5EZE2)
  D-glucose 6-phosphate + NADP(+) = 6-phospho-D-glucono-1,5-lactone + NADPH + H(+) [RHEA:15841]
Step 2 of 3: 6-phosphogluconolactonase (EC 3.1.1.31). Genes: pgl (LMG29739_06040, A0A6J5F191)
  6-phospho-D-glucono-1,5-lactone + H2O = 6-phospho-D-gluconate + H(+) [RHEA:12556]
Step 3 of 3: phosphogluconate dehydrogenase (NADP(+)-dependent, decarboxylating) (EC 1.1.1.44). Genes: gnd (LMG29739_05525, A0A6J5ES92)
  6-phospho-D-gluconate + NADP(+) = D-ribulose 5-phosphate + CO2 + NADPH [RHEA:10116]

Not placed at a step:
Other members. Genes: LMG29739_02269 (A0A6J5DNC9)

Pathway: pentose phosphate pathway (carbohydrate degradation) in Paraburkholderia solisilvae.
